# ERF-H1 targets (part 1 of 2)

Organism: Solanum lycopersicum
Source: PlantRegMap
Method: promoter scan with the factor's binding motif, no further support

Genes with the motif in their promoter (1819):
ABCA2, ABCB13, ABCB25, ABCG9, ADH11A4a, AGO3, AN35, ARF12, ARF19B, C5-SD, CMT2, CURL3, CycA3, CYP1, CYP710A11, DREB3, ERF-B4, ERF-F6, ERF36, Fad7, FESOD, GH3-3, HsfA1a, HSP17-6, Hsp90-1,
HWS, IDI1, JAZ2, MAF1, MBD5, MKS2c, MLO, MYC2, NAM1, NHX1, ODC, OFP19, PCL1, pGlcT3, PIP1-7, PSY2, PYL9, Rmc, SERK3A, SGT1, SIP, Solyc00g005060.1, Solyc00g006470.1, Solyc00g006500.1, Solyc00g006510.1,
Solyc00g006520.1, Solyc00g006590.1, Solyc00g006820.2, Solyc00g006840.2, Solyc00g006860.1, Solyc00g007080.2, Solyc00g007140.1, Solyc00g007150.2, Solyc00g007230.1, Solyc00g007320.1, Solyc00g007340.1, Solyc00g007580.1, Solyc00g008070.1, Solyc00g008570.2, Solyc00g008580.1, Solyc00g009770.1, Solyc00g009790.1, Solyc00g010110.1, Solyc00g010420.1, Solyc00g010530.1, Solyc00g010540.1, Solyc00g010790.1, Solyc00g011130.1, Solyc00g012090.1, Solyc00g012670.1,
Solyc00g012700.1, Solyc00g013170.1, Solyc00g013320.1, Solyc00g014800.1, Solyc00g014970.1, Solyc00g015600.1, Solyc00g015610.1, Solyc00g015750.1, Solyc00g016480.1, Solyc00g016790.1, Solyc00g017900.1, Solyc00g019620.1, Solyc00g020950.1, Solyc00g020960.1, Solyc00g024050.1, Solyc00g024670.1, Solyc00g025500.1, Solyc00g026900.1, Solyc00g027770.2, Solyc00g027970.1, Solyc00g028090.1, Solyc00g028520.1, Solyc00g028530.1, Solyc00g028540.1, Solyc00g028550.1,
Solyc00g028560.1, Solyc00g029060.1, Solyc00g029070.1, Solyc00g029080.1, Solyc00g029290.1, Solyc00g030210.1, Solyc00g031020.1, Solyc00g031030.1, Solyc00g031040.1, Solyc00g031050.1, Solyc00g031060.1, Solyc00g031360.1, Solyc00g031370.1, Solyc00g031390.1, Solyc00g031490.1, Solyc00g031710.1, Solyc00g031720.1, Solyc00g031730.1, Solyc00g033890.1, Solyc00g034000.1, Solyc00g036750.1, Solyc00g036760.1, Solyc00g041190.1, Solyc00g041220.1, Solyc00g042120.1,
Solyc00g046980.1, Solyc00g049520.2, Solyc00g049920.1, Solyc00g050020.1, Solyc00g052430.2, Solyc00g055940.1, Solyc00g055950.1, Solyc00g055960.1, Solyc00g065510.1, Solyc00g065610.1, Solyc00g066140.1, Solyc00g067470.1, Solyc00g071180.2, Solyc00g071590.1, Solyc00g073910.1, Solyc00g074810.1, Solyc00g074830.1, Solyc00g082550.1, Solyc00g085370.1, Solyc00g088090.1, Solyc00g088190.1, Solyc00g088200.1, Solyc00g088210.1, Solyc00g090110.1, Solyc00g090130.1,
Solyc00g090630.1, Solyc00g090640.1, Solyc00g090650.1, Solyc00g092870.1, Solyc00g092880.1, Solyc00g092890.1, Solyc00g095460.1, Solyc00g099460.1, Solyc00g099470.1, Solyc00g099570.1, Solyc00g104200.1, Solyc00g104310.1, Solyc00g104330.1, Solyc00g104630.1, Solyc00g104730.1, Solyc00g110060.1, Solyc00g110370.1, Solyc00g111270.1, Solyc00g111370.1, Solyc00g112490.1, Solyc00g112820.1, Solyc00g113730.1, Solyc00g113740.1, Solyc00g114550.1, Solyc00g120930.1,
Solyc00g121230.1, Solyc00g123030.1, Solyc00g124840.1, Solyc00g124850.1, Solyc00g125260.1, Solyc00g125270.1, Solyc00g126420.1, Solyc00g126430.1, Solyc00g127540.1, Solyc00g127550.1, Solyc00g130190.1, Solyc00g134830.1, Solyc00g134840.1, Solyc00g135040.1, Solyc00g135060.1, Solyc00g139760.1, Solyc00g145170.1, Solyc00g166490.1, Solyc00g180840.1, Solyc00g181240.1, Solyc00g185850.1, Solyc00g186050.1, Solyc00g188850.2, Solyc00g217960.1, Solyc00g254110.1,
Solyc00g257110.2, Solyc00g269810.1, Solyc00g286030.1, Solyc01g005250.2, Solyc01g005580.2, Solyc01g005600.2, Solyc01g005840.2, Solyc01g006000.2, Solyc01g006200.2, Solyc01g006680.2, Solyc01g006910.2, Solyc01g006960.2, Solyc01g006980.2, Solyc01g007110.2, Solyc01g007180.2, Solyc01g007220.2, Solyc01g007820.1, Solyc01g008100.2, Solyc01g008500.2, Solyc01g008520.2, Solyc01g008750.1, Solyc01g008810.2, Solyc01g009120.2, Solyc01g009510.1, Solyc01g009530.1,
Solyc01g009960.2, Solyc01g010190.2, Solyc01g010370.2, Solyc01g010450.1, Solyc01g010470.2, Solyc01g010540.2, Solyc01g010610.1, Solyc01g010820.2, Solyc01g010870.2, Solyc01g010980.1, Solyc01g011230.2, Solyc01g011270.1, Solyc01g014070.1, Solyc01g014420.1, Solyc01g014470.1, Solyc01g014500.1, Solyc01g014600.1, Solyc01g015000.2, Solyc01g016360.1, Solyc01g016720.2, Solyc01g016770.1, Solyc01g016850.1, Solyc01g017530.1, Solyc01g017560.1, Solyc01g017850.1,
Solyc01g017950.1, Solyc01g018010.1, Solyc01g020110.1, Solyc01g020130.2, Solyc01g020230.2, Solyc01g020330.2, Solyc01g034020.2, Solyc01g044290.1, Solyc01g044520.1, Solyc01g048610.1, Solyc01g049640.1, Solyc01g056240.1, Solyc01g056370.2, Solyc01g056380.1, Solyc01g056640.1, Solyc01g056740.1, Solyc01g056830.2, Solyc01g057600.2, Solyc01g057970.1, Solyc01g058070.1, Solyc01g058300.1, Solyc01g058320.2, Solyc01g058350.1, Solyc01g058550.1, Solyc01g058560.1,
Solyc01g058660.1, Solyc01g059810.1, Solyc01g059850.2, Solyc01g060380.1, Solyc01g065680.2, Solyc01g065710.2, Solyc01g066050.2, Solyc01g066170.1, Solyc01g066370.2, Solyc01g066590.2, Solyc01g066630.1, Solyc01g066820.2, Solyc01g066910.2, Solyc01g067340.1, Solyc01g067650.1, Solyc01g068370.2, Solyc01g068640.2, Solyc01g073780.2, Solyc01g073850.1, Solyc01g079110.2, Solyc01g079490.2, Solyc01g079960.2, Solyc01g080600.2, Solyc01g080900.2, Solyc01g081300.2,
Solyc01g081420.1, Solyc01g086650.2, Solyc01g086690.2, Solyc01g086770.1, Solyc01g086790.1, Solyc01g086860.2, Solyc01g087500.2, Solyc01g087580.2, Solyc01g087600.2, Solyc01g087620.2, Solyc01g088190.1, Solyc01g088200.2, Solyc01g088210.2, Solyc01g088230.2, Solyc01g088450.2, Solyc01g089930.1, Solyc01g089980.2, Solyc01g090010.1, Solyc01g090220.2, Solyc01g090330.1, Solyc01g090420.2, Solyc01g090850.2, Solyc01g091550.2, Solyc01g091860.2, Solyc01g094210.2,
Solyc01g094510.1, Solyc01g094540.2, Solyc01g094760.2, Solyc01g095400.2, Solyc01g095710.2, Solyc01g095800.2, Solyc01g096360.2, Solyc01g096460.2, Solyc01g096790.2, Solyc01g097640.2, Solyc01g097750.1, Solyc01g097900.1, Solyc01g098130.2, Solyc01g098220.1, Solyc01g098230.2, Solyc01g098260.1, Solyc01g098450.2, Solyc01g098480.1, Solyc01g098540.2, Solyc01g098750.2, Solyc01g098870.2, Solyc01g098900.2, Solyc01g099380.2, Solyc01g100120.2, Solyc01g100340.2,
Solyc01g100450.1, Solyc01g100640.2, Solyc01g102280.2, Solyc01g103150.2, Solyc01g103290.2, Solyc01g104090.2, Solyc01g104600.2, Solyc01g104610.1, Solyc01g104880.2, Solyc01g105290.2, Solyc01g105380.1, Solyc01g105440.1, Solyc01g105570.2, Solyc01g105860.2, Solyc01g106040.2, Solyc01g106210.2, Solyc01g106330.2, Solyc01g106450.2, Solyc01g106670.1, Solyc01g107330.2, Solyc01g107610.2, Solyc01g107740.2, Solyc01g108100.2, Solyc01g108220.2, Solyc01g108230.2,
Solyc01g108450.2, Solyc01g108510.2, Solyc01g108660.2, Solyc01g108910.2, Solyc01g108920.2, Solyc01g109070.2, Solyc01g109090.2, Solyc01g109150.2, Solyc01g109360.2, Solyc01g110010.2, Solyc01g110190.2, Solyc01g110200.1, Solyc01g110210.1, Solyc01g110230.1, Solyc01g110430.2, Solyc01g110530.2, Solyc01g111680.2, Solyc01g111890.2, Solyc01g112090.2, Solyc01g112370.2, Solyc01g112400.1, Solyc01g113500.1, Solyc02g005190.1, Solyc02g005220.1, Solyc02g005500.1,
Solyc02g014470.2, Solyc02g014580.1, Solyc02g014600.1, Solyc02g014660.1, Solyc02g020980.2, Solyc02g021020.2, Solyc02g021110.1, Solyc02g021150.1, Solyc02g021170.1, Solyc02g021280.1, Solyc02g021520.1, Solyc02g021530.1, Solyc02g030080.2, Solyc02g032050.1, Solyc02g032210.1, Solyc02g032270.1, Solyc02g032760.1, Solyc02g032870.2, Solyc02g033050.1, Solyc02g037520.1, Solyc02g037570.1, Solyc02g043940.1, Solyc02g049100.1, Solyc02g050120.1, Solyc02g050220.1,
Solyc02g050270.1, Solyc02g050300.1, Solyc02g055350.1, Solyc02g060570.1, Solyc02g060580.1, Solyc02g060590.1, Solyc02g060600.1, Solyc02g061600.1, Solyc02g061640.1, Solyc02g061680.1, Solyc02g061720.1, Solyc02g062020.2, Solyc02g062150.1, Solyc02g062160.1, Solyc02g062180.2, Solyc02g062640.2, Solyc02g062980.2, Solyc02g063100.1, Solyc02g064590.1, Solyc02g064600.2, Solyc02g064610.2, Solyc02g064620.2, Solyc02g064810.1, Solyc02g065220.2, Solyc02g065390.1,
Solyc02g065700.2, Solyc02g067060.2, Solyc02g067190.2, Solyc02g067520.2, Solyc02g067550.1, Solyc02g068340.2, Solyc02g068470.1, Solyc02g068570.1, Solyc02g068770.2, Solyc02g068790.2, Solyc02g068940.1, Solyc02g068960.1, Solyc02g068970.1, Solyc02g069160.2, Solyc02g069270.2, Solyc02g069610.2, Solyc02g069850.2, Solyc02g069910.1, Solyc02g070310.2, Solyc02g070660.2, Solyc02g070710.1, Solyc02g071080.1, Solyc02g071840.1, Solyc02g071850.1, Solyc02g076940.1,
Solyc02g077450.2, Solyc02g077930.1, Solyc02g078230.1, Solyc02g078310.1, Solyc02g078320.1, Solyc02g078480.2, Solyc02g078760.1, Solyc02g079650.2, Solyc02g080140.2, Solyc02g080560.1, Solyc02g080950.1, Solyc02g081130.1, Solyc02g081650.2, Solyc02g081910.1, Solyc02g082020.2, Solyc02g082070.2, Solyc02g082240.1, Solyc02g082300.2, Solyc02g082340.2, Solyc02g082510.1, Solyc02g083290.2, Solyc02g083370.1, Solyc02g083690.2, Solyc02g083760.2, Solyc02g083780.1,
Solyc02g084480.1, Solyc02g084590.2, Solyc02g084750.2, Solyc02g085130.2, Solyc02g085400.2, Solyc02g085420.2, Solyc02g085550.1, Solyc02g085810.2, Solyc02g085930.2, Solyc02g085960.1, Solyc02g086000.1, Solyc02g086190.1, Solyc02g086250.2, Solyc02g086310.1, Solyc02g086580.2, Solyc02g087600.2, Solyc02g087610.1, Solyc02g088020.1, Solyc02g088440.1, Solyc02g088540.2, Solyc02g088810.1, Solyc02g088820.2, Solyc02g088860.1, Solyc02g088890.1, Solyc02g088990.1,
Solyc02g089800.2, Solyc02g089960.2, Solyc02g090000.2, Solyc02g090100.1, Solyc02g090560.2, Solyc02g091500.1, Solyc02g091640.2, Solyc02g092010.2, Solyc02g092040.1, Solyc02g092060.1, Solyc02g092330.2, Solyc02g092340.2, Solyc02g092390.2, Solyc02g092400.1, Solyc02g092670.1, Solyc02g092680.1, Solyc02g092760.2, Solyc02g092780.1, Solyc02g092910.2, Solyc02g093190.2, Solyc02g093260.1, Solyc02g093370.2, Solyc02g093820.2, Solyc02g093860.2, Solyc02g094190.2,
Solyc02g094260.1, Solyc02g094430.2, Solyc02g094690.1, Solyc02g094700.1, Solyc02g094770.1, Solyc02g094810.1, Solyc02g094820.1, Solyc03g005050.2, Solyc03g005330.1, Solyc03g005340.2, Solyc03g005350.2, Solyc03g005360.1, Solyc03g005920.2, Solyc03g006470.2, Solyc03g006510.2, Solyc03g006850.2, Solyc03g007270.2, Solyc03g007600.2, Solyc03g007680.2, Solyc03g007920.2, Solyc03g013250.2, Solyc03g013420.1, Solyc03g019680.2, Solyc03g025740.2, Solyc03g025900.2,
Solyc03g031920.2, Solyc03g033250.1, Solyc03g033280.1, Solyc03g033290.1, Solyc03g033540.2, Solyc03g034080.2, Solyc03g034220.2, Solyc03g044080.2, Solyc03g044220.1, Solyc03g044250.1, Solyc03g044330.1, Solyc03g044620.2, Solyc03g044740.2, Solyc03g044900.2, Solyc03g051600.1, Solyc03g051620.1, Solyc03g051900.2, Solyc03g058280.1, Solyc03g058700.1, Solyc03g058810.1, Solyc03g058820.1, Solyc03g059020.1, Solyc03g059210.1, Solyc03g062650.2, Solyc03g063300.1,
Solyc03g063310.1, Solyc03g063520.1, Solyc03g063980.1, Solyc03g065220.1, Solyc03g070420.1, Solyc03g071500.1, Solyc03g077890.1, Solyc03g077900.1, Solyc03g078190.1, Solyc03g078250.1, Solyc03g078380.1, Solyc03g078430.1, Solyc03g078720.2, Solyc03g080000.1, Solyc03g082340.1, Solyc03g082430.1, Solyc03g082440.1, Solyc03g082880.1, Solyc03g083170.2, Solyc03g083440.2, Solyc03g083540.2, Solyc03g083550.1, Solyc03g083580.2, Solyc03g083690.1, Solyc03g083730.1,
Solyc03g083940.1, Solyc03g083950.1, Solyc03g093150.1, Solyc03g093590.1, Solyc03g093620.1, Solyc03g093660.1, Solyc03g093670.1, Solyc03g093720.1, Solyc03g094080.2, Solyc03g094140.1, Solyc03g094150.1, Solyc03g095180.2, Solyc03g095880.1, Solyc03g096600.1, Solyc03g096630.1, Solyc03g096760.1, Solyc03g097120.2, Solyc03g097340.1, Solyc03g097400.1, Solyc03g097490.2, Solyc03g097530.2, Solyc03g097620.1, Solyc03g098560.1, Solyc03g104790.1, Solyc03g110850.1,
Solyc03g111010.2, Solyc03g111300.1, Solyc03g111430.1, Solyc03g111440.1, Solyc03g111460.1, Solyc03g111470.1, Solyc03g112150.1, Solyc03g112250.1, Solyc03g112410.1, Solyc03g112440.1, Solyc03g112490.1, Solyc03g112690.1, Solyc03g112740.1, Solyc03g112860.2, Solyc03g112980.1, Solyc03g113160.1, Solyc03g113350.2, Solyc03g113370.2, Solyc03g113590.2, Solyc03g113740.2, Solyc03g113830.1, Solyc03g113890.1, Solyc03g113920.2, Solyc03g113960.2, Solyc03g113990.2,
Solyc03g114170.2, Solyc03g114310.2, Solyc03g114570.1, Solyc03g114660.1, Solyc03g114740.2, Solyc03g114790.2, Solyc03g114920.1, Solyc03g115130.2, Solyc03g115650.2, Solyc03g115940.2, Solyc03g116010.1, Solyc03g116180.1, Solyc03g117140.1, Solyc03g117220.1, Solyc03g117770.2, Solyc03g117880.1, Solyc03g117900.2, Solyc03g117930.2, Solyc03g118420.2, Solyc03g119110.2, Solyc03g119420.2, Solyc03g119790.2, Solyc03g119800.1, Solyc03g121000.2, Solyc03g121030.1,
Solyc03g121080.2, Solyc03g121170.2, Solyc03g121700.2, Solyc03g121850.2, Solyc03g123510.1, Solyc03g123820.1, Solyc03g123850.2, Solyc04g005180.2, Solyc04g005230.2, Solyc04g007330.1, Solyc04g007420.2, Solyc04g007470.2, Solyc04g007830.2, Solyc04g007880.2, Solyc04g007910.2, Solyc04g008020.2, Solyc04g008710.2, Solyc04g008980.2, Solyc04g009020.2, Solyc04g009080.1, Solyc04g009170.1, Solyc04g009470.2, Solyc04g009480.1, Solyc04g009500.2, Solyc04g009580.2,
Solyc04g009720.1, Solyc04g009880.1, Solyc04g010080.2, Solyc04g010240.2, Solyc04g011450.1, Solyc04g011680.1, Solyc04g012100.1, Solyc04g014390.2, Solyc04g014410.2, Solyc04g014850.2, Solyc04g015030.2, Solyc04g015360.2, Solyc04g016270.1, Solyc04g016410.2, Solyc04g016520.2, Solyc04g017590.1, Solyc04g017660.1, Solyc04g017990.1, Solyc04g018050.1, Solyc04g018260.1, Solyc04g024520.2, Solyc04g024770.1, Solyc04g024800.1, Solyc04g024810.1, Solyc04g024820.1,
Solyc04g024960.1, Solyc04g025100.1, Solyc04g025170.2, Solyc04g025310.1, Solyc04g025640.1, Solyc04g026100.1, Solyc04g026290.1, Solyc04g028440.1, Solyc04g028450.1, Solyc04g028580.1, Solyc04g040050.1, Solyc04g045480.2, Solyc04g045490.1, Solyc04g045520.2, Solyc04g047680.1, Solyc04g047880.1, Solyc04g049700.1, Solyc04g050330.1, Solyc04g050340.1, Solyc04g050380.1, Solyc04g050390.1, Solyc04g050400.1, Solyc04g050410.1, Solyc04g050420.1, Solyc04g050430.1,
Solyc04g051370.2, Solyc04g051540.2, Solyc04g051670.2, Solyc04g051720.2, Solyc04g052920.1, Solyc04g053120.2, Solyc04g054200.2, Solyc04g054470.2, Solyc04g054830.2, Solyc04g054890.2, Solyc04g055080.2, Solyc04g055210.2, Solyc04g056480.1, Solyc04g056580.2, Solyc04g058130.2, Solyc04g063290.2, Solyc04g064750.1, Solyc04g064860.1, Solyc04g071140.2, Solyc04g071150.2, Solyc04g071210.1, Solyc04g071440.2, Solyc04g072390.2, Solyc04g072520.1, Solyc04g074150.1,
Solyc04g074250.1, Solyc04g074450.1, Solyc04g076120.2, Solyc04g076300.2, Solyc04g076390.2, Solyc04g076660.2, Solyc04g076900.1, Solyc04g077000.2, Solyc04g077300.2, Solyc04g077380.2, Solyc04g078480.2, Solyc04g079110.1, Solyc04g079440.2, Solyc04g080000.1, Solyc04g080120.1, Solyc04g080440.2, Solyc04g080470.2, Solyc04g080680.2, Solyc04g080710.2, Solyc04g080880.2, Solyc04g081080.1, Solyc04g081140.1, Solyc04g081230.2, Solyc04g081810.2, Solyc04g082130.2,
Solyc04g082360.1, Solyc04g082470.1, Solyc04g082690.1, Solyc05g005730.2, Solyc05g005740.2, Solyc05g005860.1, Solyc05g006120.2, Solyc05g006630.2, Solyc05g006640.2, Solyc05g006690.2, Solyc05g007310.1, Solyc05g007400.1, Solyc05g007580.1, Solyc05g007740.1, Solyc05g008190.2, Solyc05g008280.1, Solyc05g008300.1, Solyc05g008320.1, Solyc05g008540.2, Solyc05g008570.1, Solyc05g008740.1, Solyc05g008780.2, Solyc05g009320.2, Solyc05g009410.1, Solyc05g009910.2,
Solyc05g010570.2, Solyc05g012580.1, Solyc05g013020.1, Solyc05g013050.2, Solyc05g014110.2, Solyc05g014570.1, Solyc05g014610.1, Solyc05g014620.1, Solyc05g014690.1, Solyc05g015330.1, Solyc05g015350.2, Solyc05g015840.2, Solyc05g015970.1, Solyc05g016010.1, Solyc05g017800.1, Solyc05g017910.1, Solyc05g018060.1, Solyc05g018120.1, Solyc05g018250.2, Solyc05g018630.1, Solyc05g018640.2, Solyc05g018730.2, Solyc05g018800.1, Solyc05g021120.1, Solyc05g021180.1,
Solyc05g021200.1, Solyc05g021460.1, Solyc05g023690.1, Solyc05g023910.1, Solyc05g024310.1, Solyc05g025760.1, Solyc05g026020.1, Solyc05g026280.1, Solyc05g026510.2, Solyc05g032820.1, Solyc05g040090.1, Solyc05g041490.1, Solyc05g041730.1, Solyc05g041740.1, Solyc05g042140.1, Solyc05g042180.1, Solyc05g044450.1, Solyc05g044550.1, Solyc05g046080.1, Solyc05g047440.1, Solyc05g047650.1, Solyc05g050380.2, Solyc05g050440.2, Solyc05g050460.1, Solyc05g050480.1,
Solyc05g050720.2, Solyc05g050730.1, Solyc05g051000.2, Solyc05g051730.1, Solyc05g052090.1, Solyc05g052590.1, Solyc05g052630.2, Solyc05g053810.2, Solyc05g054120.1, Solyc05g054320.2, Solyc05g054690.2, Solyc05g054810.2, Solyc05g054870.2, Solyc05g055880.2, Solyc05g056150.2, Solyc05g056360.1, Solyc05g056520.2, Solyc06g005000.2, Solyc06g005350.2, Solyc06g005540.1, Solyc06g007250.2, Solyc06g007460.2, Solyc06g007610.2, Solyc06g007870.2, Solyc06g008180.1

Transcription factor gene: Solyc06g065820.2
Product: ethylene response factor H.1
